DTMP biosynthesis via salvage pathway in Salipiger pallidus

Class: Pyrimidine metabolism. Proteins placed by automatic annotation (unreviewed entries).

Sub-pathway: dTMP from thymine
Step 1 of 2: thymidine phosphorylase (EC 2.4.2.4); pyrimidine-nucleoside phosphorylase (EC 2.4.2.2). Genes: deoA (GCM10011415_35020, A0A8J2ZMB1)
  thymidine + phosphate = 2-deoxy-alpha-D-ribose 1-phosphate + thymine [RHEA:16037]
